One subsystem of EMBL GEMs Saccharothrix syringae NRRL B 16468, a genome-scale metabolic model of Saccharothrix syringae NRRL B 16468: 4 reactions and 3 genes.
The model file names no subsystems; reactions are grouped by the subsystem or pathway that their identifiers have in BiGG, VMH, KEGG or MetaCyc, so a group may be only a fragment of its pathway.

1. 3-hydroxyacyl-CoA dehydratase (3-hydroxyisobutyryl-CoA) (mitochondria), EC 4.2.1.17
   H2O + 2-Methylprop-2-enoyl-CoA -> (S)-3-Hydroxyisobutyryl-CoA  (cytosol)

2. 2 Methylprop 2 enoyl CoA  2 Methylbut 2 enoyl CoA, EC 4.2.1.17
   H2O + Trans-2-Methylbut-2-enoyl-CoA <-> (S)-3-Hydroxy-2-methylbutyryl-CoA  (cytosol)
   Genes: WP_033427115.1

3. 3 hydroxyacyl CoA dehydrogenase  2 Methylacetoacetyl CoA, EC 1.1.1.35
   NAD+ + (S)-3-Hydroxy-2-methylbutyryl-CoA <-> H+ + NADH + 2-Methyl-3-acetoacetyl-CoA  (cytosol)

4. 2-Methylacetyl-CoA thiolase, EC 2.3.1.9
   CoA + 2-Methyl-3-acetoacetyl-CoA -> Acetyl-CoA + Propanoyl-CoA  (cytosol)
   Genes: WP_033429592.1 or WP_033430495.1

Subsystem: Valine, leucine and isoleucine degradation